Organism: Paenilisteria weihenstephanensis. Proteins placed by automatic annotation (unreviewed entries).

Sub-pathway: D-ribose 5-phosphate from D-ribulose 5-phosphate (non-oxidative stage)
Step 1 of 1: ribose-5-phosphate isomerase (EC 5.3.1.6). Genes: rpiA (UE46_12210, A0A1S7FWG8)
  aldehydo-D-ribose 5-phosphate = D-ribulose 5-phosphate [RHEA:14657]

Sub-pathway: D-ribulose 5-phosphate from D-glucose 6-phosphate (oxidative stage)
Step 1 of 3: glucose-6-phosphate dehydrogenase (NADP(+)) (EC 1.1.1.49); glucose-6-phosphate dehydrogenase [NAD(P)(+)] (EC 1.1.1.363). Genes: zwf (UE46_06610, A0A1S7FTP6)
  D-glucose 6-phosphate + NADP(+) = 6-phospho-D-glucono-1,5-lactone + NADPH + H(+) [RHEA:15841]
Step 3 of 3: phosphogluconate dehydrogenase (NADP(+)-dependent, decarboxylating) (EC 1.1.1.44). Genes: UE46_08475 (A0A1S7FUE3)
  6-phospho-D-gluconate + NADP(+) = D-ribulose 5-phosphate + CO2 + NADPH [RHEA:10116]

Pathway: pentose phosphate pathway (carbohydrate degradation) in Paenilisteria weihenstephanensis.
